Organism: Cucumis sativus
Source: MapMan bin assignment (MapMan store resource 536)

Genes assigned to this bin (1):
- csav3_1g039230

MapMan bin: Cell division > DNA replication > preinitiation > MCM replicative DNA helicase complex > associated component BICE1
Identifier: 13.1.1.2.8
Parent bin: Cell division > DNA replication > preinitiation > MCM replicative DNA helicase complex
